A KEGG organism pathway
Organism: Mycoplasmoides fastidiosum (Prokaryotes > Bacteria > Mycoplasmatota > Mycoplasmoides)
The steps and any description are KEGG's general ones. This genome's genes are matched to them by orthology.

[Reactions]
  3-Dehydro-L-gulonate 6-phosphate => L-Xylulose 5-phosphate. 3-Dehydro-L-gulonate 6-phosphate + H+ <=> L-Xylulose 5-phosphate + CO2 (R07125, EC 4.1.1.85). Catalysed by 3-dehydro-L-gulonate-6-phosphate decarboxylase: NPA10_02900.
  L-Ribulose 5-phosphate <=> L-Xylulose 5-phosphate (R03244, EC 5.1.3.22). Catalysed by L-ribulose-5-phosphate 3-epimerase: NPA10_02880.
  L-Ribulose 5-phosphate <=> D-Xylulose 5-phosphate (R05850, EC 5.1.3.4). Catalysed by L-ribulose-5-phosphate 4-epimerase: araD (NPA10_02875).

This pathway is Pentose and glucuronate interconversions - Mycoplasmoides fastidiosum.
KEGG pathway mfd00040
Class: Metabolism > Carbohydrate metabolism
